Translation factors in Paenalcaligenes hominis microbial

Genome GCF_002005365.1 (Betaproteobacteria); 9 of 21 orthologous groups present.

- TufA, Translation elongation factor EF-Tu, a GTPase (COG0050): PAEH1_RS08085 (WP_077734101.1, 396 aa)
- Efp, Translation elongation factor P (EF-P)/translation initiation factor 5A (eIF-5A) (COG0231): PAEH1_RS12235 (WP_077734778.1, 185 aa)
- Tsf, Translation elongation factor EF-Ts (COG0264): PAEH1_RS02080 (WP_077733182.1, 290 aa)
- InfC, Translation initiation factor IF-3 (COG0290): PAEH1_RS01025 (WP_209279799.1, 179 aa)
- InfA, Translation initiation factor IF-1 (COG0361): PAEH1_RS03055 (WP_077733346.1, 90 aa), PAEH1_RS07900 (WP_077734070.1, 72 aa)
- FusA, Translation elongation factor EF-G, a GTPase (COG0480): PAEH1_RS08090 (WP_077734102.1, 700 aa)
- eRF1, Peptide chain release factor 1 (eRF1) (COG1503): PAEH1_RS03955 (WP_077733484.1, 386 aa)
- SelB, Selenocysteine-specific translation elongation factor SelB (COG3276): PAEH1_RS00670 (WP_077732968.1, 646 aa)
- PrfC, Peptide chain release factor RF-3 (COG4108): PAEH1_RS08595 (WP_077734182.1, 536 aa)
Not found in this genome: SUI1 (COG0023), Pth (COG0193), PrfA (COG0216), InfB (COG0532), SUI2 (COG1093), GCD2 (COG1184), PrfB (COG1186), GCD7 (COG1601), TIF6 (COG1976), EFB1 (COG2092), TEF1 (COG5256), GCD11 (COG5257)
